L-proline biosynthesis in Boudabousia marimammalium

Class: Amino-acid biosynthesis. Proteins placed by automatic annotation (unreviewed entries).

Sub-pathway: L-proline from L-glutamate 5-semialdehyde
Step 1 of 1: pyrroline-5-carboxylate reductase (EC 1.5.1.2). Genes: proC (BM477_04980, A0A1Q5PP77)
  L-proline + NAD(+) = (S)-1-pyrroline-5-carboxylate + NADH + 2 H(+) [RHEA:14105]
  L-proline + NADP(+) = (S)-1-pyrroline-5-carboxylate + NADPH + 2 H(+) [RHEA:14109]
